Organism: Sulfobacillus harzensis. Proteins placed by automatic annotation (unreviewed entries).

Sub-pathway: L-glutamate 5-semialdehyde from L-glutamate
Step 2 of 2: glutamate-5-semialdehyde dehydrogenase (EC 1.2.1.41). Genes: proA (HIJ39_08500, A0A7Y0L383)
  L-glutamate 5-semialdehyde + phosphate + NADP(+) = L-glutamyl 5-phosphate + NADPH + H(+) [RHEA:19541]

Sub-pathway: L-proline from L-glutamate 5-semialdehyde
Step 1 of 1: pyrroline-5-carboxylate reductase (EC 1.5.1.2). Genes: proC (HIJ39_04915, A0A7Y0Q1U7)
  L-proline + NAD(+) = (S)-1-pyrroline-5-carboxylate + NADH + 2 H(+) [RHEA:14105]
  L-proline + NADP(+) = (S)-1-pyrroline-5-carboxylate + NADPH + 2 H(+) [RHEA:14109]

Pathway: L-proline biosynthesis (amino-acid biosynthesis) in Sulfobacillus harzensis.
